Organism: Kaistella chaponensis. Proteins placed by automatic annotation (unreviewed entries).

Sub-pathway: L-glutamate from L-proline
Step 2 of 2: L-glutamate gamma-semialdehyde dehydrogenase (EC 1.2.1.88). Genes: SAMN05421789_1082 (A0A1N7MA07)
  L-glutamate 5-semialdehyde + NAD(+) + H2O = L-glutamate + NADH + 2 H(+) [RHEA:30235]

Pathway: L-proline degradation into L-glutamate (amino-acid degradation) in Kaistella chaponensis.
